IMP biosynthesis via salvage pathway in Anopheles stephensi

Class: Purine metabolism. Proteins placed by automatic annotation (unreviewed entries).

Other members. Genes: ASTEI04409 (A0A182Y7H3)
